# Cellular respiration > glycolysis > cytosolic glycolysis > pyruvate kinase

Organism: Cardamine hirsuta
Source: MapMan bin assignment (PLAZA 5.0)

Genes assigned to this bin (6):
- CARHR078170
- CARHR165920
- CARHR204390
- CARHR233940
- CARHR269790
- CARHR277590

Identifier: 2.1.1.8
Parent bin: Cellular respiration > glycolysis > cytosolic glycolysis
